CDP-diacylglycerol biosynthesis in Pseudosporangium ferrugineum

Class: Phospholipid metabolism. Proteins placed by automatic annotation (unreviewed entries).

Sub-pathway: CDP-diacylglycerol from sn-glycerol 3-phosphate
Step 3 of 3: phosphatidate cytidylyltransferase (EC 2.7.7.41). Genes: CLV70_10321 (A0A2T0SCJ3)
  a 1,2-diacyl-sn-glycero-3-phosphate + CTP + H(+) = a CDP-1,2-diacyl-sn-glycerol + diphosphate [RHEA:16229]
